Organism: Allium sativum
Source: MapMan bin assignment (PLAZA 5.0)

Component BRCA2 (1):
Asa2G05610

Component BRCC36 (1):
Asa6G04355

Component BRCC45 (1):
Asa2G05518

Component RAD51 (2):
Asa7G07654, Asa7G07657

Component NBA1 (3):
Asa3G02138 Asa3G02139 Asa4G00405

MapMan bin: DNA damage response > homologous recombination repair (HR) > BRCC DNA-damage response complex
Identifier: 14.3.2
Parent bin: DNA damage response > homologous recombination repair (HR)
Child terms with annotated genes: DNA damage response > homologous recombination repair (HR) > BRCC DNA-damage response complex > component BRCA2 (1); DNA damage response > homologous recombination repair (HR) > BRCC DNA-damage response complex > component BRCC36 (1); DNA damage response > homologous recombination repair (HR) > BRCC DNA-damage response complex > component BRCC45 (1); DNA damage response > homologous recombination repair (HR) > BRCC DNA-damage response complex > component RAD51 (2); DNA damage response > homologous recombination repair (HR) > BRCC DNA-damage response complex > component NBA1 (3)
